Organism: Vibrio eleionomae. Proteins placed by automatic annotation (unreviewed entries).

Sub-pathway: (S)-tetrahydrodipicolinate from L-aspartate
Step 1 of 4: aspartate kinase (EC 2.7.2.4). Genes: F9817_05275 (A0A7X4LIK7), lysC (F9817_22180, A0A7X4LPS0)
  L-aspartate + ATP = 4-phospho-L-aspartate + ADP [RHEA:23776]
Step 1 of 4: aspartate kinase (EC 2.7.2.4); homoserine dehydrogenase (EC 1.1.1.3). Genes: F9817_03405 (A0A7X4LHZ2), thrA (F9817_00890, A0A7X4RSW2)
  L-aspartate + ATP = 4-phospho-L-aspartate + ADP [RHEA:23776]
  L-homoserine + NADP(+) = L-aspartate 4-semialdehyde + NADPH + H(+) [RHEA:15761]
  L-homoserine + NAD(+) = L-aspartate 4-semialdehyde + NADH + H(+) [RHEA:15757]
Step 2 of 4: aspartate-semialdehyde dehydrogenase (EC 1.2.1.11). Genes: asd (F9817_02950, A0A7X4LHP6), asd (F9817_02555, A0A7X4LI57)
  L-aspartate 4-semialdehyde + phosphate + NADP(+) = 4-phospho-L-aspartate + NADPH + H(+) [RHEA:24284]
Step 3 of 4: 4-hydroxy-tetrahydrodipicolinate synthase (EC 4.3.3.7). Genes: dapA (F9817_02320, A0A7X4LHH5)
  L-aspartate 4-semialdehyde + pyruvate = (2S,4S)-4-hydroxy-2,3,4,5-tetrahydrodipicolinate + H2O + H(+) [RHEA:34171]
Step 4 of 4: 4-hydroxy-tetrahydrodipicolinate reductase (EC 1.17.1.8). Genes: dapB (F9817_01010, A0A7X4LH47)
  (S)-2,3,4,5-tetrahydrodipicolinate + NAD(+) + H2O = (2S,4S)-4-hydroxy-2,3,4,5-tetrahydrodipicolinate + NADH + H(+) [RHEA:35323]
  (S)-2,3,4,5-tetrahydrodipicolinate + NADP(+) + H2O = (2S,4S)-4-hydroxy-2,3,4,5-tetrahydrodipicolinate + NADPH + H(+) [RHEA:35331]

Sub-pathway: LL-2,6-diaminopimelate from (S)-tetrahydrodipicolinate (succinylase route)
Step 1 of 3: 2,3,4,5-tetrahydropyridine-2,6-dicarboxylate N-succinyltransferase (EC 2.3.1.117). Genes: dapD (F9817_00720, A0A7X4LHB5)
  (S)-2,3,4,5-tetrahydrodipicolinate + succinyl-CoA + H2O = (S)-2-succinylamino-6-oxoheptanedioate + CoA [RHEA:17325]
Step 3 of 3: succinyl-diaminopimelate desuccinylase (EC 3.5.1.18). Genes: dapE (F9817_02340, A0A7X4LHH4)
  N-succinyl-(2S,6S)-2,6-diaminopimelate + H2O = (2S,6S)-2,6-diaminopimelate + succinate [RHEA:22608]

Sub-pathway: DL-2,6-diaminopimelate from LL-2,6-diaminopimelate
Step 1 of 1: diaminopimelate epimerase (EC 5.1.1.7). Genes: dapF (F9817_15010, A0A7X4RV27)
  (2S,6S)-2,6-diaminopimelate = meso-2,6-diaminopimelate [RHEA:15393]

Sub-pathway: L-lysine from DL-2,6-diaminopimelate
Step 1 of 1: diaminopimelate decarboxylase (EC 4.1.1.20). Genes: lysA (F9817_15015, A0A7X4RVP4)
  meso-2,6-diaminopimelate + H(+) = L-lysine + CO2 [RHEA:15101]

Pathway: L-lysine biosynthesis via DAP pathway (amino-acid biosynthesis) in Vibrio eleionomae.
